# Dioxin degradation - Rhodococcus erythropolis CCM2595
KEGG pathway rey00621
Organism: Rhodococcus erythropolis CCM2595 (Prokaryotes > Bacteria > Actinomycetota > Rhodococcus)
Derived from the reference map by orthology, which does not show that the pathway is active here.
Class: Metabolism > Xenobiotics biodegradation and metabolism

Reactions:
2-Hydroxy-2,4-pentadienoate => 4-Hydroxy-2-oxopentanoate. 2-Hydroxy-2,4-pentadienoate + H2O <=> 4-Hydroxy-2-oxopentanoate (R02601, EC 4.2.1.80). Catalysed by 2-keto-4-pentenoate hydratase: O5Y_03590, O5Y_27505.
4-Hydroxy-2-oxopentanoate => Pyruvate + Acetaldehyde. Acetaldehyde + Pyruvate <=> 4-Hydroxy-2-oxopentanoate (R00750, EC 4.1.3.39). Catalysed by 4-hydroxy 2-oxovalerate aldolase: O5Y_03600, O5Y_27515.
Acetaldehyde => Acetyl-CoA. Acetaldehyde + CoA + NAD+ <=> Acetyl-CoA + NADH + H+ (R00228, EC 1.2.1.10). Catalysed by acetaldehyde dehydrogenase: O5Y_03595, O5Y_27510.
gamma-Oxalocrotonate => 2-Hydroxy-2,4-pentadienoate. gamma-Oxalocrotonate <=> 2-Hydroxy-2,4-pentadienoate + CO2 (R02602, EC 4.1.1.77). Catalysed by 2-oxo-3-hexenedioate decarboxylase: O5Y_02265.
